Dimethylallyl diphosphate biosynthesis in Qipengyuania aquimaris

Class: Isoprenoid biosynthesis. Proteins placed by automatic annotation (unreviewed entries).

Sub-pathway: dimethylallyl diphosphate from (2E)-4-hydroxy-3-methylbutenyl diphosphate
Step 1 of 1: 4-hydroxy-3-methylbut-2-enyl diphosphate reductase (EC 1.17.7.4). Genes: ispH (GRI34_07630, A0A6I4TLZ6)
  isopentenyl diphosphate + 2 oxidized [2Fe-2S]-[ferredoxin] + H2O = (2E)-4-hydroxy-3-methylbut-2-enyl diphosphate + 2 reduced [2Fe-2S]-[ferredoxin] + 2 H(+) [RHEA:24488]
  dimethylallyl diphosphate + 2 oxidized [2Fe-2S]-[ferredoxin] + H2O = (2E)-4-hydroxy-3-methylbut-2-enyl diphosphate + 2 reduced [2Fe-2S]-[ferredoxin] + 2 H(+) [RHEA:24825]
